Organism: Cardamine hirsuta
Source: MapMan bin assignment (PLAZA 5.0)

Genes assigned to this bin (5):
CARHR024410 CARHR024430 CARHR053070 CARHR140290 CARHR223140

MapMan bin: Protein homeostasis > proteolysis > metallopeptidase activities > M10-class metalloprotease (Matrixin)
Identifier: 19.4.5.3
Parent bin: Protein homeostasis > proteolysis > metallopeptidase activities
